Porphyrin metabolism - Starkeya sp. ORNL1
KEGG pathway star00860
Organism: Starkeya sp. ORNL1 (Prokaryotes > Bacteria > Alphaproteobacteria > Starkeya)
Genes are placed on KEGG's reference pathway by orthology. The organism may not use every step.
Class: Metabolism > Metabolism of cofactors and vitamins

Cobalamin biosynthesis, aerobic, uroporphyrinogen III => precorrin 2 => cobyrinate a,c-diamide (module M00925, partly present)
(1) Uroporphyrinogen III => Precorrin 2. 2 S-Adenosyl-L-methionine + Uroporphyrinogen III <=> 2 S-Adenosyl-L-homocysteine + Precorrin 2 (R03194, EC 2.1.1.107). Catalysed by uroporphyrin-III C-methyltransferase / precorrin-2 dehydrogenase / sirohydrochlorin ferrochelatase: cobA (G3545_17470).
(2) Precorrin 2 => Precorrin 3A. S-Adenosyl-L-methionine + Precorrin 2 <=> S-Adenosyl-L-homocysteine + Precorrin 3A + H+ (R03948, EC 2.1.1.130). Catalysed by precorrin-2/cobalt-factor-2 C20-methyltransferase: G3545_27495.
(3) Precorrin 3A => Precorrin 3B. Precorrin 3A + Oxygen + NADH + H+ <=> Precorrin 3B + NAD+ + H2O (R05217, EC 1.14.13.83). Catalysed by precorrin-3B synthase: cobG (G3545_27485).
(4) Precorrin 3B => Precorrin 4. S-Adenosyl-L-methionine + Precorrin 3B <=> S-Adenosyl-L-homocysteine + Precorrin 4 (R05180, EC 2.1.1.131). Catalysed by precorrin-3B C17-methyltransferase / cobalt-factor III methyltransferase: G3545_27500.
(5) Precorrin 4 => Precorrin 5. S-Adenosyl-L-methionine + Precorrin 4 <=> S-Adenosyl-L-homocysteine + Precorrin 5 (R05181, EC 2.1.1.133). Catalysed by precorrin-4/cobalt-precorrin-4 C11-methyltransferase: cobM (G3545_27520).
(6) Precorrin 5 => Precorrin 6X. Precorrin 6X + Acetate + S-Adenosyl-L-homocysteine <=> Precorrin 5 + S-Adenosyl-L-methionine + H2O (R05219, EC 2.1.1.152). Catalysed by precorrin-6A synthase: G3545_18425.
(7) Precorrin 6X => Precorrin 6Y. Precorrin 6Y + NADP+ <=> Precorrin 6X + NADPH + H+ (R05150, EC 1.3.1.54). Catalysed by precorrin-6A/cobalt-precorrin-6A reductase: G3545_27505.
(8) Precorrin 6Y => Precorrin 8X. 2 S-Adenosyl-L-methionine + Precorrin 6Y <=> 2 S-Adenosyl-L-homocysteine + Precorrin 8X + CO2 (R05149, EC 2.1.1.132). Catalysed by precorrin-6B C5,15-methyltransferase / cobalt-precorrin-6B C5,C15-methyltransferase: cbiE (G3545_27510).
(9) Precorrin 8X <=> Hydrogenobyrinate (R05177, EC 5.4.99.61). Catalysed by precorrin-8X/cobalt-precorrin-8 methylmutase: G3545_27490.
(10) Hydrogenobyrinate => Hydrogenobyrinate a,c diamide. Hydrogenobyrinate + 2 L-Glutamine + 2 ATP + 2 H2O <=> Hydrogenobyrinate a,c diamide + 2 Orthophosphate + 2 L-Glutamate + 2 ADP (R05224, EC 6.3.5.9). Catalysed by cobyrinic acid a,c-diamide synthase: G3545_27525.
(11) Hydrogenobyrinate a,c diamide => Cob(II)yrinate a,c diamide. Hydrogenobyrinate a,c diamide + Cobalt ion + ATP + H2O <=> Cob(II)yrinate a,c diamide + Orthophosphate + ADP + H+ (R05227, EC 6.6.1.2). Catalysed by cobaltochelatase CobN: cobN (G3545_27480); cobaltochelatase CobS: cobS (G3545_25210); cobaltochelatase CobT: cobT (G3545_25205).

Cobalamin biosynthesis, anaerobic, uroporphyrinogen III => sirohydrochlorin => cobyrinate a,c-diamide (module M00924, partly present)
(1) Uroporphyrinogen III => Precorrin 2. Reaction R03194 (cobA), as in step 1 of module M00925.
(2) Precorrin 2 => Sirohydrochlorin. Precorrin 2 + NAD+ <=> Sirohydrochlorin + NADH + H+ (R03947, EC 1.3.1.76). Catalysed by uroporphyrin-III C-methyltransferase / precorrin-2 dehydrogenase / sirohydrochlorin ferrochelatase: cobA.
(3) Sirohydrochlorin => Cobalt-sirohydrochlorin. Reaction R05807. No gene is listed for this step.
(4) Cobalt-sirohydrochlorin => Cobalt-factor III. Cobalt-sirohydrochlorin + S-Adenosyl-L-methionine <=> Cobalt-factor III + S-Adenosyl-L-homocysteine (R05808, EC 2.1.1.151). Catalysed by precorrin-2/cobalt-factor-2 C20-methyltransferase: G3545_27495.
(5) Cobalt-factor III => Cobalt-precorrin 4. S-Adenosyl-L-methionine + Cobalt-factor III + Reduced acceptor <=> S-Adenosyl-L-homocysteine + Cobalt-precorrin 4 + Acceptor (R11580, EC 2.1.1.272). Catalysed by precorrin-3B C17-methyltransferase / cobalt-factor III methyltransferase: G3545_27500.
(6) Cobalt-precorrin 4 => Cobalt-precorrin 5A. Cobalt-precorrin 4 + S-Adenosyl-L-methionine <=> Cobalt-precorrin 5A + S-Adenosyl-L-homocysteine (R05810, EC 2.1.1.271). Catalysed by precorrin-4/cobalt-precorrin-4 C11-methyltransferase: cobM.
(7) Cobalt-precorrin 5A => Cobalt-precorrin 5B. Cobalt-precorrin 5A + H2O <=> Cobalt-precorrin 5B + Acetaldehyde (R07772, EC 3.7.1.12). Catalysed by cobalt-precorrin 5A hydrolase: G3545_27515.
(8) Cobalt-precorrin 5B => Cobalt-precorrin 6. Reaction R07773. No gene is listed for this step.
(9) Cobalt-precorrin 6 => Cobalt-dihydro-precorrin 6. Cobalt-precorrin 6 + NADH + H+ <=> Cobalt-dihydro-precorrin 6 + NAD+ (R05812, EC 1.3.1.106). Catalysed by precorrin-6A/cobalt-precorrin-6A reductase: G3545_27505.
(10) Cobalt-dihydro-precorrin 6 => Cobalt-precorrin 7. Cobalt-dihydro-precorrin 6 + S-Adenosyl-L-methionine <=> Cobalt-precorrin 7 + S-Adenosyl-L-homocysteine + CO2 (R07774, EC 2.1.1.196). Catalysed by precorrin-6B C5,15-methyltransferase / cobalt-precorrin-6B C5,C15-methyltransferase: cbiE.
(11) Cobalt-precorrin 7 => Cobalt-precorrin 8. Cobalt-precorrin 7 + S-Adenosyl-L-methionine <=> Cobalt-precorrin 8 + S-Adenosyl-L-homocysteine (R07775, EC 2.1.1.289). Catalysed by precorrin-6B C5,15-methyltransferase / cobalt-precorrin-6B C5,C15-methyltransferase: cbiE.
(12) Cobalt-precorrin 8 <=> Cobyrinate (R05814, EC 5.4.99.60). Catalysed by precorrin-8X/cobalt-precorrin-8 methylmutase: G3545_27490.
(13) Cobyrinate => Cob(II)yrinate a,c diamide. Cobyrinate + 2 L-Glutamine + 2 ATP + 2 H2O <=> Cob(II)yrinate a,c diamide + 2 L-Glutamate + 2 ADP + 2 Orthophosphate (R05815, EC 6.3.5.11). Catalysed by cobyrinic acid a,c-diamide synthase: G3545_27525.

Heme biosynthesis, plants and bacteria, glutamate => heme (module M00121, partly present)
(1) L-Glutamate => L-Glutamyl-tRNA(Glu). tRNA(Glu) + L-Glutamate + ATP <=> L-Glutamyl-tRNA(Glu) + Diphosphate + AMP (R05578, EC 6.1.1.17). Catalysed by glutamyl-tRNA synthetase: G3545_03710, G3545_08200.
(2) L-Glutamyl-tRNA(Glu) => (S)-4-Amino-5-oxopentanoate. Reaction R04109. No gene is listed for this step.
(3) (S)-4-Amino-5-oxopentanoate => 5-Aminolevulinate. 5-Aminolevulinate <=> (S)-4-Amino-5-oxopentanoate (R02272, EC 5.4.3.8). Catalysed by glutamate-1-semialdehyde 2,1-aminomutase: G3545_14850, G3545_07675.
(4) 5-Aminolevulinate => Porphobilinogen. 2 5-Aminolevulinate <=> Porphobilinogen + 2 H2O (R00036, EC 4.2.1.24). Catalysed by porphobilinogen synthase: hemB (G3545_02795).
(5) Porphobilinogen => Hydroxymethylbilane. 4 Porphobilinogen + H2O <=> Hydroxymethylbilane + 4 Ammonia (R00084, EC 2.5.1.61). Catalysed by hydroxymethylbilane synthase: hemC (G3545_25185).
(6) Hydroxymethylbilane => Uroporphyrinogen III. Hydroxymethylbilane <=> Uroporphyrinogen III + H2O (R03165, EC 4.2.1.75). Catalysed by uroporphyrinogen-III synthase: G3545_25190.
(7) Uroporphyrinogen III => Coproporphyrinogen III. Uroporphyrinogen III <=> Coproporphyrinogen III + 4 CO2 (R03197, EC 4.1.1.37). Catalysed by uroporphyrinogen decarboxylase: G3545_18740.
(8) Coproporphyrinogen III => Protoporphyrinogen IX. Coproporphyrinogen III + Oxygen <=> Protoporphyrinogen IX + 2 CO2 + 2 H2O (R03220, EC 1.3.3.3). Catalysed by coproporphyrinogen III oxidase: hemF (G3545_28075).
(9) Protoporphyrinogen IX => Protoporphyrin. Protoporphyrinogen IX + 3 Acceptor <=> Protoporphyrin + 3 Reduced acceptor (R12605, EC 1.3.99.-). Catalysed by protoporphyrinogen IX oxidase: hemJ (G3545_18745).
(10) Protoporphyrin => Heme. Protoporphyrin + Fe2+ <=> Heme + 2 H+ (R00310, EC 4.98.1.1). Catalysed by protoporphyrin/coproporphyrin ferrochelatase: G3545_18415.

Cobalamin biosynthesis, cobyrinate a,c-diamide => cobalamin (module M00122, partly present)
(1) Cob(II)yrinate a,c diamide => Adenosyl cobyrinate a,c diamide. 2 ATP + 2 Cob(II)yrinate a,c diamide + [Reduced NADPH---hemoprotein reductase] <=> 2 Triphosphate + 2 Adenosyl cobyrinate a,c diamide + [Oxidized NADPH---hemoprotein reductase] (R12184, EC 2.5.1.17). Catalysed by cob(I)alamin adenosyltransferase: G3545_21185; cob(I)alamin adenosyltransferase: cobO (G3545_27455).
(2) Adenosyl cobyrinate a,c diamide => Adenosyl cobyrinate hexaamide. Adenosyl cobyrinate a,c diamide + 4 L-Glutamine + 4 ATP + 4 H2O <=> Adenosyl cobyrinate hexaamide + 4 L-Glutamate + 4 Orthophosphate + 4 ADP (R05225, EC 6.3.5.10). Catalysed by adenosylcobyric acid synthase: G3545_27450.
(3) Adenosyl cobyrinate hexaamide => Adenosyl cobinamide. ATP + Adenosyl cobyrinate hexaamide + (R)-1-Aminopropan-2-ol <=> ADP + Orthophosphate + Adenosyl cobinamide (R07302, EC 6.3.1.10). Catalysed by adenosylcobinamide-phosphate synthase: cobD (G3545_27435).
(4) Adenosyl cobinamide => Adenosyl cobinamide phosphate. Adenosyl cobinamide + ATP <=> Adenosyl cobinamide phosphate + ADP (R05221, EC 2.7.1.156). Catalysed by adenosylcobinamide kinase / adenosylcobinamide-phosphate guanylyltransferase: cobU (G3545_27460). Alternatively: Adenosyl cobinamide + GTP <=> Adenosyl cobinamide phosphate + GDP (R06558, EC 2.7.1.156). Catalysed by adenosylcobinamide kinase / adenosylcobinamide-phosphate guanylyltransferase: cobU.
Alternative to steps 3-4: Adenosyl cobyrinate hexaamide => Adenosyl cobinamide phosphate. Adenosyl cobyrinate hexaamide + D-1-Aminopropan-2-ol O-phosphate + ATP <=> Adenosyl cobinamide phosphate + ADP + Orthophosphate (R06529, EC 6.3.1.10). Catalysed by adenosylcobinamide-phosphate synthase: cobD.
(5) Adenosyl cobinamide phosphate => Adenosine-GDP-cobinamide. Adenosyl cobinamide phosphate + GTP <=> Adenosine-GDP-cobinamide + Diphosphate (R05222, EC 2.7.7.62). Catalysed by adenosylcobinamide kinase / adenosylcobinamide-phosphate guanylyltransferase: cobU.
(6) New starting compound: Dimethylbenzimidazole => N1-(5-Phospho-alpha-D-ribosyl)-5,6-dimethylbenzimidazole. Nicotinate D-ribonucleotide + Dimethylbenzimidazole <=> Nicotinate + N1-(5-Phospho-alpha-D-ribosyl)-5,6-dimethylbenzimidazole + H+ (R04148, EC 2.4.2.21). Catalysed by nicotinate-nucleotide--dimethylbenzimidazole phosphoribosyltransferase: cobT (G3545_08975).
(7) N1-(5-Phospho-alpha-D-ribosyl)-5,6-dimethylbenzimidazole => alpha-Ribazole. Reaction R04594. No gene is listed for this step.
(8) Adenosine-GDP-cobinamide + alpha-Ribazole => Cobamide coenzyme. Cobamide coenzyme + GMP <=> Adenosine-GDP-cobinamide + alpha-Ribazole (R05223, EC 2.7.8.26). Catalysed by adenosylcobinamide-GDP ribazoletransferase: cobS (G3545_08985).

Further reactions
Coproporphyrin III => Fe-coproporphyrin III. Fe-coproporphyrin III + 2 H+ <=> Coproporphyrin III + Fe2+ (R11329, EC 4.99.1.9). Catalysed by protoporphyrin/coproporphyrin ferrochelatase: G3545_18415.
Glycine => 5-Aminolevulinate. Succinyl-CoA + Glycine <=> 5-Aminolevulinate + CoA + CO2 (R00830, EC 2.3.1.37). Catalysed by 5-aminolevulinate synthase: hemA (G3545_16515).
Sirohydrochlorin => Siroheme. Siroheme + 2 H+ <=> Fe2+ + Sirohydrochlorin (R02864, EC 4.99.1.4). Catalysed by uroporphyrin-III C-methyltransferase / precorrin-2 dehydrogenase / sirohydrochlorin ferrochelatase: cobA.
Cob(II)yrinate a,c diamide => Cob(I)yrinate a,c diamide. 2 Cob(II)yrinate a,c diamide + Reduced FMN <=> 2 Cob(I)yrinate a,c diamide + FMN + 2 H+ (R05218, EC 1.16.8.-). Catalysed by cob(II)yrinic acid a,c-diamide reductase: G3545_23445.
Cob(I)yrinate a,c diamide => Adenosyl cobyrinate a,c diamide. Cob(I)yrinate a,c diamide + ATP <=> Adenosyl cobyrinate a,c diamide + Triphosphate (R05220, EC 2.5.1.17). Catalysed by cob(I)alamin adenosyltransferase: G3545_21185; cob(I)alamin adenosyltransferase: cobO.
Uroporphyrinogen I => Coproporphyrinogen I. Uroporphyrinogen I <=> Coproporphyrinogen I + 4 CO2 (R04972, EC 4.1.1.37). Catalysed by uroporphyrinogen decarboxylase: G3545_18740.
Fe2+ => Fe3+. Oxygen + 4 Fe2+ + 4 H+ <=> 4 Fe3+ + 2 H2O (R00078, EC 1.16.3.1). Catalysed by bacterioferritin: bfr (G3545_12465).
Heme => Heme O. Heme + H2O + trans,trans-Farnesyl diphosphate <=> Heme O + Diphosphate (R07411, EC 2.5.1.141). Catalysed by heme o synthase: G3545_12515.
Heme O => Heme A. Heme O + H2O + 2 Acceptor <=> Heme A + 2 Reduced acceptor (R07412, EC 1.17.99.9). Catalysed by heme a synthase: G3545_02965.
Heme => Biliverdin-IX-delta + Fe2+. Heme + 3 Reduced acceptor + 3 Oxygen <=> Biliverdin-IX-delta + CO + Fe2+ + 3 Acceptor + 3 H2O (R11816, EC 1.14.99.58). Catalysed by heme oxygenase (biliverdin-IX-beta and delta-forming): G3545_20855; heme oxygenase (biliverdin-IX-beta and delta-forming): G3545_15160.
Heme => Biliverdin-IX-beta + Fe2+. Heme + 3 Reduced acceptor + 3 Oxygen <=> Biliverdin-IX-beta + CO + Fe2+ + 3 Acceptor + 3 H2O (R11817, EC 1.14.99.58). Catalysed by heme oxygenase (biliverdin-IX-beta and delta-forming): G3545_20855; heme oxygenase (biliverdin-IX-beta and delta-forming): G3545_15160.
Cob(I)alamin => Cobamide coenzyme. ATP + Cob(I)alamin <=> Triphosphate + Cobamide coenzyme (R01492, EC 2.5.1.17). Catalysed by cob(I)alamin adenosyltransferase: G3545_21185; cob(I)alamin adenosyltransferase: cobO.
Cobinamide => Adenosyl cobinamide. ATP + Cobinamide <=> Triphosphate + Adenosyl cobinamide (R07268, EC 2.5.1.17). Catalysed by cob(I)alamin adenosyltransferase: G3545_21185; cob(I)alamin adenosyltransferase: cobO.
